ZNF687
Organism: Homo sapiens
Evidence: text mining, prediction, high-throughput screens or automatic expansion of pathway diagrams; not curated as such by hand
Identifier: Q8N1G0
Protein name: Zinc finger protein 687

Text-mined or predicted regulation:
E2F4 (Transcription factor E2F4) regulates transcription of ZNF687 [HTRIdb, PAZAR, DoRothEA confidence D; PMID 17531812]
FOS (Protein c-Fos) regulates transcription of ZNF687 [ENCODE-proximal, PAZAR, DoRothEA confidence D; PMID 20139302]
Transcription factors without a cited paper, each regulates transcription of ZNF687: CEBPA, EGR1, ESR1, ETS1, FOXA1, HNF4A, STAT1, TFAP2C, VDR [PAZAR, DoRothEA confidence D]; CEBPZ, DEAF1, E2F7, MYNN, RARA, SMAD5, TFDP1 [ReMap, DoRothEA confidence D]; IRF3 [ENCODE-proximal, ReMap, DoRothEA confidence D]; NFYA, NFYB, PBX3, SP1, SP2 [ENCODE-proximal]; ZNF740 [ARACNe-GTEx, ReMap, DoRothEA confidence C]